Organism: Prasinoderma coloniale
Source: MapMan bin assignment (PLAZA 5.0)

Subgroup 1 (1):
PRCOL_00002816

Subgroup 2 (1):
PRCOL_00003791

Subgroup 3 (2):
PRCOL_00003693, PRCOL_00005484

MapMan bin: Lipid metabolism > lipid degradation > triacylglycerol lipase activities > diacyl-/triacylglycerol lipase activities
Identifier: 5.7.1.2
Parent bin: Lipid metabolism > lipid degradation > triacylglycerol lipase activities
Child terms with annotated genes: Lipid metabolism > lipid degradation > triacylglycerol lipase activities > diacyl-/triacylglycerol lipase activities > lipase (Patatin/SDP) (1); Lipid metabolism > lipid degradation > triacylglycerol lipase activities > diacyl-/triacylglycerol lipase activities > lipase (LIP) (1); Lipid metabolism > lipid degradation > triacylglycerol lipase activities > diacyl-/triacylglycerol lipase activities > lipase (ATGL) (2)
